Propanoate degradation in Planococcus lenghuensis

Class: Organic acid metabolism. Proteins placed by automatic annotation (unreviewed entries).

Member: methylisocitrate lyase (EC 4.1.3.30). Genes: B0X71_03160 (A0A1Q2KVI7)
  (2S,3R)-3-hydroxybutane-1,2,3-tricarboxylate = pyruvate + succinate [RHEA:16809]
